A KEGG organism pathway
Organism: Enterobacter cancerogenus (Prokaryotes > Bacteria > Enterobacteria > Enterobacter)
Projected from a reference pathway through KEGG orthologs, so not all of it need apply to this organism.

## Reactions
* L-Aspartate => 4-Phospho-L-aspartate. ATP + L-Aspartate <=> ADP + 4-Phospho-L-aspartate (R00480, EC 2.7.2.4). Catalysed by aspartate kinase: CWI88_01355; bifunctional aspartokinase / homoserine dehydrogenase 1: CWI88_18920; bifunctional aspartokinase / homoserine dehydrogenase 2: metL (CWI88_22165).
* Sulfate => Adenylyl sulfate. ATP + Sulfate <=> Diphosphate + Adenylyl sulfate (R00529, EC 2.7.7.4). Catalysed by sulfate adenylyltransferase subunit 1: CWI88_04635; sulfate adenylyltransferase subunit 2: CWI88_04630.
* Pyruvate + L-Aspartate 4-semialdehyde => (2S,4S)-4-Hydroxy-2,3,4,5-tetrahydrodipicolinate. L-Aspartate 4-semialdehyde + Pyruvate <=> (2S,4S)-4-Hydroxy-2,3,4,5-tetrahydrodipicolinate + H2O (R10147, EC 4.3.3.7). Catalysed by 4-hydroxy-tetrahydrodipicolinate synthase: CWI88_06130, CWI88_14315.
* (2S,4S)-4-Hydroxy-2,3,4,5-tetrahydrodipicolinate => 2,3,4,5-Tetrahydrodipicolinate. 2,3,4,5-Tetrahydrodipicolinate + NAD+ + H2O <=> (2S,4S)-4-Hydroxy-2,3,4,5-tetrahydrodipicolinate + NADH + H+ (R04198, EC 1.17.1.8). Catalysed by 4-hydroxy-tetrahydrodipicolinate reductase: CWI88_18765.
* (2S,4S)-4-Hydroxy-2,3,4,5-tetrahydrodipicolinate => 2,3,4,5-Tetrahydrodipicolinate. 2,3,4,5-Tetrahydrodipicolinate + NADP+ + H2O <=> (2S,4S)-4-Hydroxy-2,3,4,5-tetrahydrodipicolinate + NADPH + H+ (R04199, EC 1.17.1.8). Catalysed by 4-hydroxy-tetrahydrodipicolinate reductase: CWI88_18765.

## Other genes on the map
* asd (CWI88_21135): aspartate-semialdehyde dehydrogenase [K00133; EC 1.2.1.11]

The pathway described above: Monobactam biosynthesis - Enterobacter cancerogenus
KEGG pathway ecan00261
Class: Metabolism > Biosynthesis of other secondary metabolites

Monobactams are beta-lactam antibiotics containing a monocyclic beta-lactam nucleus, which is structurally different from penicillin and cephalosporin core structures with another fused ring. This diagram shows biosynthesis of nocardicin A, a naturally occurring monobactam, via the pentapeptide formed by condensation of L-4-hydroxyphenylglycine (L-pHPG), L-arginine and L-serine. Other naturally occurring monobactams are also shown but the biosynthetic pathway is not yet fully characterized. Sulfazecin and other 3-aminomonobactamic acid derivatives are derived from serine or threonine, and tabtoxinine-beta-lactam is a phytotoxin. Aztreonam, a synthetic monobactam originally isolated as SQ 26,180 from Chromobacterium violaceum, is the first clinically used monobactam.
